One subsystem of AGORA2 Collinsella aerofaciens ERR2230087, a genome-scale metabolic model of Collinsella aerofaciens ERR2230087, version 2.01: 9 reactions and 6 genes.

1. 5aizc decarboxylase, EC 4.1.1.21
   5-amino-1-(5-phospho-D-ribosyl)imidazole-4-carboxylate + H+ → 5-amino-1-(5-phospho-D-ribosyl)imidazole + CO2  (cytosol)
   Genes: (ERR2230087.contigs.RAST.CDS.1151 and unknown gene) or ERR2230087.contigs.RAST.CDS.1151
   MetaNetX MNXR81638

2. adenosine hydrolase, EC 3.2.2.8
   Adenosine + H2O → Adenine + D-ribose  (cytosol)
   Genes: ERR2230087.contigs.RAST.CDS.12
   MetaNetX MNXR68287

3. Purine-Nucleoside Phosphorylase (Deoxyadenosine), EC 2.4.2.1
   2-deoxyadenosine + phosphate ⇌ 2-Deoxy-D-ribose 1-phosphate + Adenine  (cytosol)
   Genes: ERR2230087.contigs.RAST.CDS.1577
   Rhea 27745; KEGG R02557; MetaNetX MNXR103344

4. Purine-Nucleoside Phosphorylase (Deoxyguanosine), EC 2.4.2.1, 2.4.2.4
   Deoxyguanosine + phosphate ⇌ 2-Deoxy-D-ribose 1-phosphate + Guanine  (cytosol)
   Genes: ERR2230087.contigs.RAST.CDS.1577
   Rhea 27741; KEGG R01969; MetaNetX MNXR103346

5. Purine-Nucleoside Phosphorylase (Deoxyinosine), EC 2.4.2.1, 2.4.2.4
   Deoxyinosine + phosphate ⇌ 2-Deoxy-D-ribose 1-phosphate + Hypoxanthine  (cytosol)
   Genes: ERR2230087.contigs.RAST.CDS.1577
   Rhea 27753; KEGG R02748; MetaNetX MNXR103348

6. Purine-Nucleoside Phosphorylase (Inosine), EC 2.4.2.1, 2.4.2.15
   Inosine + phosphate ⇌ Hypoxanthine + alpha-D-Ribose 1-phosphate  (cytosol)
   Genes: ERR2230087.contigs.RAST.CDS.1577
   Rhea 27649; KEGG R01863; MetaNetX MNXR103347

7. Purine-Nucleoside Phosphorylase (Guanosine), EC 2.4.2.1, 2.4.2.15
   Guanosine + phosphate ⇌ Guanine + alpha-D-Ribose 1-phosphate  (cytosol)
   Genes: ERR2230087.contigs.RAST.CDS.1577
   Rhea 13236; KEGG R02147; MetaNetX MNXR103345

8. xanthine phosphoribosyltransferase, EC 2.4.2.22, 2.4.2.8
   5-Phospho-alpha-D-ribose 1-diphosphate + Xanthine → Diphosphate + Xanthosine 5-phosphate  (cytosol)
   Genes: ERR2230087.contigs.RAST.CDS.732 or ERR2230087.contigs.RAST.CDS.1368
   KEGG R02142; MetaNetX MNXR105243

9. Xanthine:NAD+ Oxidoreductase, EC 1.17.1.4
   H2O + NAD+ + Xanthine → H+ + NADH + Urate  (cytosol)
   Genes: ERR2230087.contigs.RAST.CDS.849 and unknown gene and ERR2230087.contigs.RAST.CDS.849
   MetaNetX MNXR5348

Genes: ERR2230087.contigs.RAST.CDS.1151, ERR2230087.contigs.RAST.CDS.12, ERR2230087.contigs.RAST.CDS.1577, ERR2230087.contigs.RAST.CDS.732, ERR2230087.contigs.RAST.CDS.1368, ERR2230087.contigs.RAST.CDS.849

Subsystem: Purine catabolism